Organism: Calidris pygmaea. Proteins placed by automatic annotation (unreviewed entries).

Sub-pathway: acetoacetyl-CoA from succinyl-CoA
Step 1 of 1: 3-oxoacid CoA-transferase (EC 2.8.3.5). Genes: ENSCPGG00000001241.1 (A0A8C3J5G5)
  a 3-oxo acid + succinyl-CoA = a 3-oxoacyl-CoA + succinate [RHEA:24564]
  acetoacetate + succinyl-CoA = acetoacetyl-CoA + succinate [RHEA:25480]

Pathway: succinyl-CoA degradation (ketone metabolism) in Calidris pygmaea.
